Pathway: Pentose phosphate pathway - Pseudoalteromonas carrageenovora
KEGG pathway pcar00030
Organism: Pseudoalteromonas carrageenovora (Prokaryotes > Bacteria > other Gammaproteobacteria > Pseudoalteromonas)
The steps and any description are KEGG's general ones. This genome's genes are matched to them by orthology.
Class: Metabolism > Carbohydrate metabolism

[Pentose phosphate pathway (Pentose phosphate cycle) (module M00004, complete in this genome)]
1. beta-D-Glucose 6-phosphate => D-Glucono-1,5-lactone 6-phosphate. beta-D-Glucose 6-phosphate + NADP+ <=> D-Glucono-1,5-lactone 6-phosphate + NADPH + H+ (R02736, EC 1.1.1.363, 1.1.1.49). Catalysed by glucose-6-phosphate 1-dehydrogenase: PC2016_1164. Alternatively: beta-D-Glucose 6-phosphate + NAD+ <=> D-Glucono-1,5-lactone 6-phosphate + NADH + H+ (R10907, EC 1.1.1.363). Catalysed by glucose-6-phosphate 1-dehydrogenase: PC2016_1164.
2. D-Glucono-1,5-lactone 6-phosphate => 6-Phospho-D-gluconate. D-Glucono-1,5-lactone 6-phosphate + H2O <=> 6-Phospho-D-gluconate (R02035, EC 3.1.1.31). Catalysed by 6-phosphogluconolactonase: PC2016_1165.
3. 6-Phospho-D-gluconate => D-Ribulose 5-phosphate. 6-Phospho-D-gluconate + NADP+ <=> D-Ribulose 5-phosphate + CO2 + NADPH + H+ (R01528, EC 1.1.1.44). Catalysed by 6-phosphogluconate dehydrogenase: PC2016_1463. Alternatively: 6-Phospho-D-gluconate + NAD+ <=> D-Ribulose 5-phosphate + CO2 + NADH + H+ (R10221, EC 1.1.1.343). Catalysed by 6-phosphogluconate dehydrogenase: PC2016_1463.
4. D-Ribulose 5-phosphate <=> D-Xylulose 5-phosphate (R01529, EC 5.1.3.1). Catalysed by ribulose-phosphate 3-epimerase: PC2016_0351.
5. From the product of step 3: D-Ribulose 5-phosphate <=> D-Ribose 5-phosphate. D-Ribose 5-phosphate <=> D-Ribulose 5-phosphate (R01056, EC 5.3.1.6). Catalysed by ribose 5-phosphate isomerase A: PC2016_0783.
6. D-Ribose 5-phosphate + D-Xylulose 5-phosphate <=> Sedoheptulose 7-phosphate + D-Glyceraldehyde 3-phosphate. Sedoheptulose 7-phosphate + D-Glyceraldehyde 3-phosphate <=> D-Ribose 5-phosphate + D-Xylulose 5-phosphate (R01641, EC 2.2.1.1). Catalysed by transketolase: PC2016_0787.
7. Sedoheptulose 7-phosphate + D-Glyceraldehyde 3-phosphate <=> D-Erythrose 4-phosphate + D-Fructose 6-phosphate (R08575, EC 2.2.1.2). Catalysed by transaldolase: PC2016_2682.
8. D-Erythrose 4-phosphate + D-Xylulose 5-phosphate <=> D-Fructose 6-phosphate + D-Glyceraldehyde 3-phosphate. D-Fructose 6-phosphate + D-Glyceraldehyde 3-phosphate <=> D-Erythrose 4-phosphate + D-Xylulose 5-phosphate (R01067, EC 2.2.1.1). Catalysed by transketolase: PC2016_0787.
9. D-Fructose 6-phosphate <=> alpha-D-Glucose 6-phosphate. alpha-D-Glucose 6-phosphate <=> D-Fructose 6-phosphate (R13199, EC 5.3.1.9). Catalysed by glucose-6-phosphate isomerase: PC2016_1163.
10. alpha-D-Glucose 6-phosphate <=> beta-D-Glucose 6-phosphate (R02739, EC 5.3.1.9). Catalysed by glucose-6-phosphate isomerase: PC2016_1163.

[Entner-Doudoroff pathway, glucose-6P => glyceraldehyde-3P + pyruvate (module M00008, complete in this genome)]
1. beta-D-Glucose 6-phosphate => D-Glucono-1,5-lactone 6-phosphate. Reaction R02736 (PC2016_1164), as in step 1 of module M00004.
2. D-Glucono-1,5-lactone 6-phosphate => 6-Phospho-D-gluconate. Reaction R02035 (PC2016_1165), as in step 2 of module M00004.
3. 6-Phospho-D-gluconate => 2-Dehydro-3-deoxy-6-phospho-D-gluconate. 6-Phospho-D-gluconate <=> 2-Dehydro-3-deoxy-6-phospho-D-gluconate + H2O (R02036, EC 4.2.1.12). Catalysed by phosphogluconate dehydratase: PC2016_1409.
4. 2-Dehydro-3-deoxy-6-phospho-D-gluconate <=> D-Glyceraldehyde 3-phosphate + Pyruvate (R05605, EC 4.1.2.14). Catalysed by 2-dehydro-3-deoxyphosphogluconate aldolase / (4S)-4-hydroxy-2-oxoglutarate aldolase: PC2016_1123, PC2016_1410.

[Further reactions]
- D-Fructose 1,6-bisphosphate <=> D-Glyceraldehyde 3-phosphate. D-Fructose 1,6-bisphosphate <=> Glycerone phosphate + D-Glyceraldehyde 3-phosphate (R01068, EC 4.1.2.13). Catalysed by fructose-bisphosphate aldolase, class II: PC2016_0715, PC2016_1124.
- D-Ribose 5-phosphate <=> 5-Phospho-alpha-D-ribose 1-diphosphate. ATP + D-Ribose 5-phosphate <=> AMP + 5-Phospho-alpha-D-ribose 1-diphosphate (R01049, EC 2.7.6.1). Catalysed by ribose-phosphate pyrophosphokinase: PC2016_0655, PC2016_1072.
- 2-Dehydro-3-deoxy-D-gluconate => 2-Dehydro-3-deoxy-6-phospho-D-gluconate. ATP + 2-Dehydro-3-deoxy-D-gluconate <=> ADP + 2-Dehydro-3-deoxy-6-phospho-D-gluconate (R01541, EC 2.7.1.45). Catalysed by 2-dehydro-3-deoxygluconokinase: PC2016_1122.
- D-Fructose 1,6-bisphosphate => D-Fructose 6-phosphate. D-Fructose 1,6-bisphosphate + H2O <=> D-Fructose 6-phosphate + Orthophosphate (R00762, EC 3.1.3.11). Catalysed by fructose-1,6-bisphosphatase I: PC2016_0477, PC2016_1125.
- alpha-D-Glucose 6-phosphate <=> beta-D-Fructose 6-phosphate (R02740, EC 5.3.1.9). Catalysed by glucose-6-phosphate isomerase: PC2016_1163.
- alpha-D-Ribose 1-phosphate <=> D-Ribose 5-phosphate (R01057, EC 5.4.2.2, 5.4.2.7). Catalysed by phosphoglucomutase: PC2016_1707; phosphopentomutase: PC2016_3804.
- 2-Deoxy-D-ribose 1-phosphate <=> 2-Deoxy-D-ribose 5-phosphate (R02749, EC 5.4.2.7). Catalysed by phosphopentomutase: PC2016_3804.
- 2-Deoxy-D-ribose 5-phosphate <=> D-Glyceraldehyde 3-phosphate. 2-Deoxy-D-ribose 5-phosphate <=> D-Glyceraldehyde 3-phosphate + Acetaldehyde (R01066, EC 4.1.2.4). Catalysed by deoxyribose-phosphate aldolase: PC2016_2930.

[Modules complete in this genome]
- Pentose phosphate pathway (Pentose phosphate cycle) (M00004)
- PRPP biosynthesis, ribose-5P => PRPP (M00005)
- Pentose phosphate pathway, oxidative phase, glucose-6P => ribulose-5P (M00006)
- Pentose phosphate pathway, non-oxidative phase, fructose-6P => ribose-5P (M00007)
- Entner-Doudoroff pathway, glucose-6P => glyceraldehyde-3P + pyruvate (M00008)
